One subsystem of EMBL GEMs Bacillus lonarensis 25nlg, a genome-scale metabolic model of Bacillus lonarensis 25nlg: 4 reactions and 3 genes.
The model file names no subsystems; reactions are grouped by the subsystem or pathway that their identifiers have in BiGG, VMH, KEGG or MetaCyc, so a group may be only a fragment of its pathway.

1. Nicotinamide ribonucleotide phosphohydrolase, EC 3.1.3.5
   H2O + NMN -> Phosphate + N Ribosylnicotinamide C11H15N2O5  (cytosol)
   Genes: WP_090774316.1 or WP_090776402.1

2. Purine nucleoside phosphorylase, EC 2.4.2.1
   Phosphate + N Ribosylnicotinamide C11H15N2O5 <-> H+ + Nicotinamide + Alpha-D-Ribose 1-phosphate  (cytosol)
   Genes: WP_090776183.1

3. Nicotinate D-ribonucleotide synthase (ATP), EC 2.7.1.173
   ATP + Nicotinate D-ribonucleoside -> ADP + H+ + Nicotinate D-ribonucleotide  (cytosol)
   Genes: WP_090774316.1

4. 5'-nucleotidase, EC 3.1.3.5
   H2O + Nicotinate D-ribonucleotide -> Phosphate + Nicotinate D-ribonucleoside  (cytosol)
   Genes: WP_090776402.1

Subsystem: NAD Metabolism